MapMan bin: Phytohormone action > ethylene > perception and signal transduction > signal transducer (EIN3/EIL)
Species: Dioscorea dumetorum
Database: MapMan bin assignment (PLAZA 5.0)
Identifier: 11.5.2.8
Parent bin: Phytohormone action > ethylene > perception and signal transduction

Genes assigned to this bin (6):
DDU888G0063, DDU256G0536, DDU272G0402, DDU550G0565, DDU059G0253, DDU336G0011
